DUMP biosynthesis in Heliomicrobium gestii

Class: Pyrimidine metabolism. Proteins placed by automatic annotation (unreviewed entries).

Sub-pathway: dUMP from dCTP (dUTP route)
Step 2 of 2: dUTP diphosphatase (EC 3.6.1.23). Genes: dut (GTO89_14450, A0A845LC44)
  dUTP + H2O = dUMP + diphosphate + H(+) [RHEA:10248]
